# Valine, leucine and isoleucine degradation - Borrelia garinii subsp. bavariensis
KEGG pathway bga00280
Organism: Borrelia garinii subsp. bavariensis (Prokaryotes > Bacteria > Spirochaetota > Borreliella)
Derived from the reference map by orthology, which does not show that the pathway is active here.
Class: Metabolism > Amino acid metabolism

## Reactions
  Acetyl-CoA <=> Acetoacetyl-CoA. 2 Acetyl-CoA <=> CoA + Acetoacetyl-CoA (R00238, EC 2.3.1.9). Catalysed by acetyl-CoA C-acetyltransferase: fadA (BG0110).
  Acetyl-CoA + Acetoacetyl-CoA => (S)-3-Hydroxy-3-methylglutaryl-CoA. (S)-3-Hydroxy-3-methylglutaryl-CoA + CoA <=> Acetyl-CoA + H2O + Acetoacetyl-CoA (R01978, EC 2.3.3.10). Catalysed by hydroxymethylglutaryl-CoA synthase: BG0706.

## Compounds on the reference map, across all species
Acetyl-CoA; Thiamin diphosphate; Succinyl-CoA; Propanoyl-CoA; L-Leucine; 3-Methyl-2-oxobutanoic acid; Acetoacetate; L-Valine; 4-Methyl-2-oxopentanoate; Acetoacetyl-CoA; 2-Methyl-3-oxopropanoate; (S)-3-Hydroxy-3-methylglutaryl-CoA; L-Isoleucine; 2-Methylpropanoyl-CoA; (S)-3-Methyl-2-oxopentanoic acid; (S)-Methylmalonyl-CoA; (R)-3-Amino-2-methylpropanoate; (R)-Methylmalonyl-CoA; Methylmalonate; 3-Methylbutanoyl-CoA; 3-Methylcrotonyl-CoA; 3-Methylglutaconyl-CoA; L-3-Aminoisobutanoate; 2-Methylacetoacetyl-CoA; 2-Methylbut-2-enoyl-CoA; 2-Methylprop-2-enoyl-CoA; (2S,3S)-3-Hydroxy-2-methylbutanoyl-CoA; Branched chain fatty acid; 3-Hydroxyisovaleryl-CoA; (S)-3-Hydroxyisobutyryl-CoA; (S)-3-Hydroxyisobutyrate; (S)-Methylmalonate semialdehyde; Enzyme N6-(lipoyl)lysine; Enzyme N6-(dihydrolipoyl)lysine; 3-Methyl-1-hydroxybutyl-ThPP; [Dihydrolipoyllysine-residue (2-methylpropanoyl)transferase] S-(3-methylbutanoyl)dihydrolipoyllysine; 2-Methyl-1-hydroxypropyl-ThPP; [Dihydrolipoyllysine-residue (2-methylpropanoyl)transferase] S-(2-methylpropanoyl)dihydrolipoyllysine; 2-Methyl-1-hydroxybutyl-ThPP; [Dihydrolipoyllysine-residue (2-methylpropanoyl)transferase] S-(2-methylbutanoyl)dihydrolipoyllysine; (S)-2-Methylbutanoyl-CoA; 3-Hydroxyisovalerate

## Related pathways
  Pyrimidine metabolism; Propanoate metabolism; Terpenoid backbone biosynthesis
